Organism: Halobaculum saliterrae. Proteins placed by automatic annotation (unreviewed entries).

Member: glycine hydroxymethyltransferase (EC 2.1.2.1). Genes: glyA (GRX01_15555, A0A6B0T8A7)
  (6R)-5,10-methylene-5,6,7,8-tetrahydrofolate + glycine + H2O = (6S)-5,6,7,8-tetrahydrofolate + L-serine [RHEA:15481]
Member: methylenetetrahydrofolate dehydrogenase (NADP(+)) (EC 1.5.1.5); methenyltetrahydrofolate cyclohydrolase (EC 3.5.4.9). Genes: folD (GRX01_15550, A0A6B0SUT2)
  (6R)-5,10-methylene-5,6,7,8-tetrahydrofolate + NADP(+) = (6R)-5,10-methenyltetrahydrofolate + NADPH [RHEA:22812]
  (6R)-5,10-methenyltetrahydrofolate + H2O = (6R)-10-formyltetrahydrofolate + H(+) [RHEA:23700]

Pathway: tetrahydrofolate interconversion (one-carbon metabolism) in Halobaculum saliterrae.
